Pip5k1c
Organism: Rattus norvegicus (translated from human by orthology)
Evidence: text mining, prediction, high-throughput screens or automatic expansion of pathway diagrams; not curated as such by hand
Identifier: A0A0G2JU72

Text-mined or predicted regulation:
- Transcription factors without a cited paper, each regulates transcription of Pip5k1c: A0A8I5ZMQ8 [ENCODE-proximal, PAZAR, DoRothEA confidence D]; A6HJ62, Mbd1, Neurod1, Nr2f1, Snai2, Zbtb7a [ReMap, DoRothEA confidence D]; E2f4, Egr1, Esr1, Gata2, Hnf4a, Runx1, Spi1, Tfap2c [PAZAR, DoRothEA confidence D]; Ep300 [ENCODE-distal]; Fos [HOCOMOCO, PAZAR, DoRothEA confidence C]; Rad21 [ENCODE-proximal]; Tcf3 [ARACNe-GTEx, ReMap, DoRothEA confidence C]